# Multi-process regulation > circadian clock system > evening element regulation > transcriptional co-activator (LNK)

Organism: Glycine max
Source: MapMan bin assignment (MapMan store resource 533)

Genes assigned to this bin (8):
LOC100781565, LOC100781982, LOC100793985, LOC100797813, LOC100800895, LOC100800977, LOC100812174, LOC100816531

Identifier: 27.1.6.1
Parent bin: Multi-process regulation > circadian clock system > evening element regulation
